L-methionine biosynthesis via salvage pathway in Lonsdalea quercina

Class: Amino-acid biosynthesis. Proteins placed by automatic annotation (unreviewed entries).

Sub-pathway: S-methyl-5-thio-alpha-D-ribose 1-phosphate from S-methyl-5'-thioadenosine (hydrolase route)
Step 1 of 2: adenosylhomocysteine nucleosidase (EC 3.2.2.9); methylthioadenosine nucleosidase (EC 3.2.2.16). Genes: mtnN (SAMN02982996_02582, A0A1H4EC09)
  S-methyl-5'-thioadenosine + H2O = 5-(methylsulfanyl)-D-ribose + adenine [RHEA:13617]
  S-adenosyl-L-homocysteine + H2O = S-(5-deoxy-D-ribos-5-yl)-L-homocysteine + adenine [RHEA:17805]
  5'-deoxyadenosine + H2O = 5-deoxy-D-ribose + adenine [RHEA:29859]
Step 2 of 2: S-methyl-5-thioribose kinase (EC 2.7.1.100). Genes: mtnK (SAMN02982996_03080, A0A1H4FJX7)
  5-(methylsulfanyl)-D-ribose + ATP = 5-(methylsulfanyl)-alpha-D-ribose 1-phosphate + ADP + H(+) [RHEA:22312]

Sub-pathway: L-methionine from S-methyl-5-thio-alpha-D-ribose 1-phosphate
Step 1 of 6: S-methyl-5-thioribose-1-phosphate isomerase (EC 5.3.1.23). Genes: mtnA (SAMN02982996_03081, A0A1H4FJZ7)
  5-(methylsulfanyl)-alpha-D-ribose 1-phosphate = 5-(methylsulfanyl)-D-ribulose 1-phosphate [RHEA:19989]
  5-deoxy-alpha-D-ribose 1-phosphate = 5-deoxy-D-ribulose 1-phosphate [RHEA:61296]
Step 2 of 6: methylthioribulose 1-phosphate dehydratase (EC 4.2.1.109). Genes: mtnB (SAMN02982996_03084, A0A1H4FKX1)
  5-(methylsulfanyl)-D-ribulose 1-phosphate = 5-methylsulfanyl-2,3-dioxopentyl phosphate + H2O [RHEA:15549]
Step 3 of 6: acireductone synthase (EC 3.1.3.77). Genes: mtnC (SAMN02982996_03083, A0A1H4FIK6)
  5-methylsulfanyl-2,3-dioxopentyl phosphate + H2O = 1,2-dihydroxy-5-(methylsulfanyl)pent-1-en-3-one + phosphate [RHEA:21700]
Step 5 of 6: acireductone dioxygenase (Ni(2+)-requiring) (EC 1.13.11.53); acireductone dioxygenase (Fe(2+)-requiring) (EC 1.13.11.54). Genes: mtnD (SAMN02982996_03082, A0A1H4FJV1)
  1,2-dihydroxy-5-(methylsulfanyl)pent-1-en-3-one + O2 = 3-(methylsulfanyl)propanoate + CO + formate + 2 H(+) [RHEA:14161]
  1,2-dihydroxy-5-(methylsulfanyl)pent-1-en-3-one + O2 = 4-methylsulfanyl-2-oxobutanoate + formate + 2 H(+) [RHEA:24504]
